Clusters of the STRING functional association network
Organism: Pantoea dispersa

Exodeoxyribonuclease V activity, and Prokaryotic N-terminal methylation motif: recD, recB, KTS01548.1, recC, KTS01778.1, KTS01550.1, KTS01551.1, KTS01552.1
Mixed, incl. Cellulose metabolic process, and Cellular polysaccharide biosynthetic process: KTS01720.1, KTS01160.1, KTS01216.1, KTS01217.1, KTS01218.1, KTS01277.1, KTS01341.1, KTS01455.1, KTS00940.1, KTS00941.1, KTS00961.1, KTS01000.1, KTS01017.1, KTS01018.1, KTS01019.1, KTS01020.1, KTS00739.1, ycgR, KTS00775.1, KTS00820.1, KTS00844.1, KTS00634.1, KTS00133.1, KTS00270.1, KTS00340.1, KTS00349.1, KTS00523.1, KTR99874.1, bcsO, yhjQ, bcsB, KTR99888.1, KTR99889.1, KTR99890.1, bcsC, bcsB-2, bcsA, yhjQ-2, KTR99894.1, bcsE, bcsF, bcsG, wecH, KTR99762.1, KTR99273.1, KTR99396.1, KTR99397.1, KTR99433.1, KTR98973.1, KTR99164.1, KTR98346.1, KTR97990.1, KTR98135.1, KTR97895.1, KTR97501.1, KTR97353.1, KTR97376.1
Mixed, incl. Cellular polysaccharide biosynthetic process, and DsrE/DsrF-like family: KTS01720.1, KTS01160.1, KTS01277.1, KTS01341.1, KTS01455.1, KTS00940.1, KTS00941.1, KTS00961.1, KTS01000.1, KTS01017.1, KTS01018.1, KTS01019.1, KTS01020.1, KTS00739.1, ycgR, KTS00775.1, KTS00820.1, KTS00844.1, KTS00634.1, KTS00133.1, KTS00270.1, KTS00340.1, KTS00349.1, KTS00523.1, KTR99874.1, wecH, KTR99762.1, KTR99273.1, KTR99396.1, KTR99397.1, KTR99433.1, KTR98973.1, KTR99164.1, KTR98346.1, KTR97990.1, KTR98135.1, KTR97895.1, KTR97501.1, KTR97353.1, KTR97376.1
Mostly uncharacterized, incl. DsrE/DsrF-like family, and Glycosyl transferase family 8: KTS01720.1, KTS01160.1, KTS01277.1, KTS01341.1, KTS00940.1, KTS00941.1, KTS01000.1, KTS00739.1, KTS00133.1, KTS00270.1, KTS00523.1, KTR99273.1, KTR99396.1, KTR99397.1, KTR98973.1, KTR98346.1, KTR97990.1, KTR98135.1, KTR97895.1, KTR97353.1
Mixed, incl. DsrE/DsrF-like family, and Polysaccharide biosynthesis protein: KTS01277.1, KTS01341.1, KTS00940.1, KTS00941.1, KTS01000.1, KTS00739.1, KTS00133.1, KTR99273.1, KTR99396.1, KTR99397.1, KTR98346.1
Mixed, incl. DsrE/DsrF-like family, and Methylglyoxal catabolic process to lactate: KTS01277.1, KTS01341.1, KTS00739.1, KTR99273.1, KTR99396.1, KTR99397.1
Mixed, incl. Glycosyl transferase family 8, and Glycosyltransferase family 9 (heptosyltransferase): KTR98973.1, KTR97990.1, KTR98135.1, KTR97895.1, KTR97353.1
Mostly uncharacterized, incl. Extracellular polysaccharide metabolic process, and PilZ domain: KTS01455.1, KTS01017.1, KTS01018.1, KTS01019.1, KTS01020.1, ycgR, KTS00820.1, KTS00844.1, KTS00634.1, KTS00349.1, KTR99874.1, wecH, KTR99762.1, KTR99433.1, KTR99164.1, KTR97376.1
Mixed, incl. LTXXQ motif family protein, and Protein of unknown function (DUF1176): KTS01455.1, KTS00820.1, KTS00844.1, KTS00634.1, KTS00349.1, KTR99874.1, wecH, KTR99762.1, KTR99433.1, KTR99164.1
Mixed, incl. Protein of unknown function (DUF1176), and Protein phosphopantetheinylation: KTS00844.1, KTR99874.1, KTR99762.1, KTR99433.1, KTR99164.1
Cellulose metabolic process, and Cellulose biosynthesis protein BcsQ: KTS01216.1, KTS01217.1, KTS01218.1, bcsO, yhjQ, bcsB, KTR99888.1, KTR99889.1, KTR99890.1, bcsC, bcsB-2, bcsA, yhjQ-2, KTR99894.1, bcsE, bcsF, bcsG
Cellulose metabolic process: bcsB, KTR99888.1, KTR99889.1, KTR99890.1, bcsC, bcsB-2, bcsA, yhjQ-2, KTR99894.1, bcsE, bcsF, bcsG
Cellulose biosynthetic process: bcsC, bcsB-2, bcsA, yhjQ-2, bcsE, bcsG
Mixed, incl. Glycosyltransferase like family 2, and Polysaccharide biosynthesis protein: KTS01721.1, KTS01169.1, KTS01170.1, KTS01171.1, wcaK, wcaL, KTS01175.1, KTS00930.1, KTS00752.1, KTS00655.1, KTS00461.1, KTR99340.1, KTR98982.1, KTR98988.1, KTR98989.1, KTR99137.1, KTR97991.1, KTR97950.1, KTR97917.1, KTR97109.1
Mixed, incl. Glycosyltransferase like family 2, and Polysaccharide biosynthesis protein: KTS01721.1, KTS01169.1, KTS01170.1, KTS01171.1, wcaK, wcaL, KTS01175.1, KTS00655.1, KTS00461.1, KTR99340.1, KTR98982.1, KTR97991.1, KTR97950.1, KTR97917.1, KTR97109.1
Mixed, incl. Polysaccharide biosynthesis protein, and Cellulose binding: KTS01721.1, wcaK, wcaL, KTS01175.1, KTS00655.1, KTS00461.1, KTR99340.1, KTR98982.1, KTR97917.1, KTR97109.1
Mixed, incl. Cellulose binding, and S-ribosylhomocysteine lyase activity: KTS01721.1, KTS00655.1, KTS00461.1, KTR99340.1, KTR97109.1
Glycosyltransferase like family 2, and Glycosyl transferase family 2: KTS01169.1, KTS01170.1, KTS01171.1, KTR97991.1, KTR97950.1
Mixed, incl. Endoribonuclease activity, and Cell outer membrane: KTS00930.1, KTS00752.1, KTR98988.1, KTR98989.1, KTR99137.1
Mixed, incl. Cupin domain, and Isochorismatase family: KTR98990.1, KTR98991.1, KTR98992.1, benE, KTR98994.1, KTR98995.1, KTR98996.1
Mixed, incl. Methyltransferase domain, and Protein carrier chaperone: KTS00851.1, rnpA, trmE, gidB, mnmG
Mixed, incl. DoxX, and Putative serine dehydratase domain: KTR99043.1, KTR99044.1, KTR97914.1, KTR97915.1, clsC, KTR97320.1, KTR97272.1
Mixed, incl. Host cell: KTS00456.1, KTS00457.1, KTS00458.1, KTS00459.1, KTS00460.1
Mostly uncharacterized, incl. Autotransporter beta-domain, and Isoprenoid metabolic process: KTS01583.1, KTS01607.1, KTS01782.1, KTS01783.1, KTS01722.1, KTS01261.1, KTS00923.1, KTS00925.1, KTS00284.1, KTS00285.1, KTS00287.1, KTS00288.1, KTS00289.1, KTS00290.1, KTS00291.1, KTS00292.1, KTS00450.1, KTS00451.1, KTS00452.1, KTR99891.1, KTR99694.1, KTR99738.1, KTR99140.1, nhaA, KTR98684.1, KTR98757.1, KTR98255.1, KTR98256.1, crtI, crtY, KTR98259.1, KTR98260.1, KTR98261.1, KTR98262.1, KTR98263.1, KTR98287.1, KTR98404.1, KTR98413.1, KTR98563.1, KTR98079.1, KTR98084.1, KTR97918.1, KTR97394.1, KTR97395.1, KTR97226.1, KTR97227.1, KTR97228.1, KTR97041.1
Mostly uncharacterized, incl. Autotransporter beta-domain, and Glycosyltransferase like family 2: KTS01583.1, KTS01607.1, KTS01782.1, KTS01783.1, KTS01722.1, KTS01261.1, KTS00923.1, KTS00925.1, KTS00284.1, KTS00285.1, KTS00287.1, KTS00288.1, KTS00289.1, KTS00290.1, KTS00291.1, KTS00292.1, KTS00450.1, KTS00451.1, KTS00452.1, KTR99891.1, KTR99694.1, KTR99738.1, KTR99140.1, nhaA, KTR98684.1, KTR98757.1, KTR98263.1, KTR98287.1, KTR98404.1, KTR98413.1, KTR98563.1, KTR98079.1, KTR98084.1, KTR97918.1, KTR97394.1, KTR97395.1, KTR97226.1, KTR97227.1, KTR97228.1, KTR97041.1
Mixed, incl. Autotransporter beta-domain, and Glycosyltransferase like family 2: KTS01583.1, KTS01607.1, KTS01782.1, KTS01783.1, KTS01722.1, KTS01261.1, KTS00923.1, KTS00925.1, KTS00450.1, KTS00451.1, KTS00452.1, KTR99891.1, KTR99694.1, KTR99738.1, KTR99140.1, KTR98684.1, KTR98757.1, KTR98263.1, KTR98287.1, KTR98413.1, KTR98563.1, KTR98079.1, KTR98084.1, KTR97918.1, KTR97394.1, KTR97395.1, KTR97226.1, KTR97227.1, KTR97228.1, KTR97041.1
Mixed, incl. Autotransporter beta-domain, and Recombinase: KTS01583.1, KTS01783.1, KTS01722.1, KTS01261.1, KTS00923.1, KTR99694.1, KTR99738.1, KTR99140.1, KTR98684.1, KTR98757.1, KTR98287.1, KTR98413.1, KTR98563.1, KTR98079.1, KTR97918.1, KTR97394.1, KTR97395.1, KTR97226.1, KTR97227.1, KTR97228.1, KTR97041.1
Mixed, incl. Autotransporter beta-domain, and Recombinase: KTS01583.1, KTS01783.1, KTS01722.1, KTS01261.1, KTR99738.1, KTR99140.1, KTR98684.1, KTR98757.1, KTR98413.1, KTR98563.1, KTR98079.1, KTR97918.1
Mixed, incl. Autotransporter beta-domain, and Bacterial Ig-like domain: KTS01583.1, KTS01783.1, KTS01722.1, KTS01261.1, KTR99738.1, KTR98413.1, KTR97918.1
Mixed, incl. Calcium ion binding, and Glycine zipper 2TM domain: KTS00923.1, KTR99694.1, KTR98287.1, KTR97226.1, KTR97227.1, KTR97228.1
Mixed, incl. FAD dependent oxidoreductase, and HicB_like antitoxin of bacterial toxin-antitoxin system: KTS01607.1, KTS01782.1, KTS00925.1, KTR98263.1, KTR98084.1
Mixed, incl. FMN-dependent dehydrogenase, and NMT1/THI5 like: KTS00285.1, KTS00287.1, KTS00288.1, KTS00289.1, KTS00290.1
Carotenoid biosynthetic process, and Glycosyltransferase family 28 C-terminal domain: KTR98256.1, crtI, crtY, KTR98259.1, KTR98260.1
Calcium ion binding, and Outer membrane efflux protein: KTS01616.1, KTS01617.1, KTS01618.1, KTS01633.1, KTR99667.1, KTR97973.1, KTR97247.1, KTR97248.1, KTR97055.1, KTR97056.1, KTR97057.1
Outer membrane efflux protein, and ABC transporter transmembrane region: KTS01616.1, KTS01617.1, KTS01618.1, KTR97055.1, KTR97056.1, KTR97057.1
Mixed, incl. Alkaline phosphatase activity, and Sulfite exporter TauE/SafE: KTR98673.1, KTR98674.1, KTR98758.1, KTR98759.1, KTR98760.1, KTR98761.1
Mixed, incl. AMIN domain, and Prohibitin homologues: amiC, hflB, hflC, hflK, hflX, hfq, miaA, amiB, tsaE, nnrD, queG
Mixed, incl. MmgE/PrpD N-terminal domain, and Antibiotic resistance: KTR98375.1, KTR98376.1, KTR98377.1, KTR98378.1, KTR98379.1
Mixed, incl. Methylglyoxal catabolic process to lactate, and Amidase: KTR99569.1, KTR98308.1, KTR98309.1, KTR98555.1, KTR97030.1, KTR97031.1
Mixed, incl. Prohibitin homologues, and ATP-dependent peptidase activity: hflB, hflC, hflK, hflX, hfq, miaA
